L-serine biosynthesis in Acetobacterium bakii

Class: Amino-acid biosynthesis. Proteins placed by automatic annotation (unreviewed entries).

Sub-pathway: L-serine from 3-phospho-D-glycerate
Step 1 of 3: phosphoglycerate dehydrogenase (EC 1.1.1.95); 2-oxoglutarate reductase (EC 1.1.1.399). Genes: AKG39_03705 (A0A0L6U2W1)
  (2R)-3-phosphoglycerate + NAD(+) = 3-phosphooxypyruvate + NADH + H(+) [RHEA:12641]
  (R)-2-hydroxyglutarate + NAD(+) = 2-oxoglutarate + NADH + H(+) [RHEA:49612]
Step 2 of 3: phosphoserine transaminase (EC 2.6.1.52). Genes: serC (AKG39_03700, A0A0L6U2W2)
  O-phospho-L-serine + 2-oxoglutarate = 3-phosphooxypyruvate + L-glutamate [RHEA:14329]
  4-(phosphooxy)-L-threonine + 2-oxoglutarate = (R)-3-hydroxy-2-oxo-4-phosphooxybutanoate + L-glutamate [RHEA:16573]
